Pathway: Toll-like receptor signaling pathway - Chelonia mydas (green sea turtle)
KEGG pathway cmy04620
Organism: Chelonia mydas (green sea turtle) (Eukaryotes > Animals > Reptiles > Testudines)
Genes are placed on KEGG's reference pathway by orthology. The organism may not use every step.
Class: Organismal Systems > Immune system

[Interactions and regulation (reference wiring, genes placed by orthology)]
* 102940161 [TLR1] binds 102934124 [TLR2]/102943966 [TLR2]/102944187 [TLR2].
* 102934124 [TLR2]/102943966 [TLR2]/102944187 [TLR2] activates RAC1 and the complex of MYD88 + TOLLIP + TIRAP.
* RAC1 activates PIK3CA group (PIK3CA, PIK3CD, PIK3CB, PIK3R2, PIK3R1, 119565006 [PIK3CA_B_D], 102941819 [PIK3R1_2_3]).
* PIK3CA group indirectly activates AKT3/AKT1/AKT2.
* AKT3/AKT1/AKT2 indirectly activates NFKB1/RELA.
* NFKB1/RELA induces expression of TNF, 102933972 [IL1B]/102936298 [IL1B], IL6, IL12A/IL12B/114020927 [IL12B], 102933740 [IL8]/114020184 [IL8]/119563574 [IL8] and 102936683 [CCL5].
* LY96 binds TLR4.
* TLR4 activates MYD88 and TICAM2.
* TICAM2 activates TICAM1.
* TICAM1 activates TRAF3 and the complex of TRAF6 + RIPK1.
* The complex of TRAF6 + RIPK1 activates MAP3K7.
* MAP3K7 activates IKBKB, MAP2K3/MAP2K6 and MAP2K4/MAP2K7 by phosphorylation.
* IKBKB phosphorylates NFKBIA.
* NFKBIA inhibits NFKB1/RELA.
* MAP2K4/MAP2K7 phosphorylates MAPK10/MAPK9/MAPK8.
* MAPK10/MAPK9/MAPK8 phosphorylates FOS/JUN.
* FOS/JUN induces expression of TNF, 102933972 [IL1B]/102936298 [IL1B], IL6, IL12A/IL12B/114020927 [IL12B], 102933740 [IL8]/114020184 [IL8]/119563574 [IL8] and 102936683 [CCL5].
* MAP2K3/MAP2K6 phosphorylates MAPK14 group (MAPK14, MAPK11, MAPK12, MAPK13).
* MAPK14 group activates FOS/JUN.
* TRAF3 activates the complex of TBK1 + IKBKE.
* The complex of TBK1 + IKBKE activates IRF7 and IRF3 by phosphorylation.
* IRF7 induces expression of 102937742 [IFNA] group (102937742 [IFNA], 102940750 [IFNA], 119566681 [IFNA], 119566683 [IFNA], 119566686 [IFNA], 119566689 [IFNA], 119566690 [IFNA], 119566691 [IFNA], 119566692 [IFNA], 119566694 [IFNA], 119566697 [IFNA], 119566698 [IFNA], 119566699 [IFNA], 119566702 [IFNA], 119566704 [IFNA], 119566705 [IFNA], 119566706 [IFNA], 119566708 [IFNA], 119566709 [IFNA], 119566710 [IFNA], 122466284 [IFNA]).
* IRF3 induces expression of CD40, CD80, 119566067 [CXCL10]/119566068 [CXCL10]/119566069 [CXCL10] and 114020851 [CXCL11].
* MYD88 activates IRAK4 and FADD.
* FADD activates 102931356 [CASP8]/102934251 [CASP8].
* IRAK4 activates TRAF6.
* TRAF6 activates MAP3K7 and IRF5.
* IRF5 induces expression of TNF, 102933972 [IL1B]/102936298 [IL1B], IL6, IL12A/IL12B/114020927 [IL12B], 102933740 [IL8]/114020184 [IL8]/119563574 [IL8], 102936683 [CCL5] and 102937742 [IFNA] group.
* The complex of MYD88 + TIRAP activates TRAF6.
* TAB1 binds TAB2 and MAP3K7.
* The complex of IKBKB + CHUK + IKBKG activates NFKB1.
* TLR5/102935193 [TLR5] activates MYD88.
* RIPK1 inhibits TRAF6.
* MAP3K8 inhibits NFKB1.
* MAP3K8 phosphorylates MAP2K1/MAP2K2.
* MAP2K1/MAP2K2 phosphorylates MAPK3/MAPK1.
* MAPK3/MAPK1 activates FOS/JUN.
* TLR3 activates TICAM1.
* TLR7 group (TLR7, TLR8, 102929320 [TLR8], 102929541 [TLR8]) binds MYD88.
* IRAK4 binds TRAF6.
* TRAF6 activates IRF7 by phosphorylation.
* SPP1 activates IRF7.
* CHUK phosphorylates IRF7.
* 102937742 [IFNA] group activates IFNAR1/IFNAR2.
* IFNAR1/IFNAR2 activates JAK1 and TYK2.
* TYK2 activates the complex of IRF9 + STAT2 + STAT1.
* The complex of IRF9 + STAT2 + STAT1 induces expression of 119566067 [CXCL10]/119566068 [CXCL10]/119566069 [CXCL10] and 114020851 [CXCL11].
* JAK1 activates the complex of IRF9 + STAT2 + STAT1.

[Genes]
* PIK3CA (102929971): phosphatidylinositol 4,5-bisphosphate 3-kinase catalytic subunit alpha isoform isoform X1 [K00922; EC 2.7.1.153]
* PIK3CD (102932183): phosphatidylinositol 4,5-bisphosphate 3-kinase catalytic subunit delta isoform isoform X1 [K00922; EC 2.7.1.153]
* PIK3CB (102936956): phosphatidylinositol 4,5-bisphosphate 3-kinase catalytic subunit beta isoform isoform X4 [K00922; EC 2.7.1.153]
* 119565006: phosphatidylinositol 4,5-bisphosphate 3-kinase catalytic subunit alpha isoform isoform X1 [K00922; EC 2.7.1.153]
* 102937600: cathepsin K [K01371; EC 3.4.22.38]
* CTSK (102948156): cathepsin K [K01371; EC 3.4.22.38]
* FADD (102930159): FAS-associated death domain protein [K02373]
* NFKB1 (102944582): nuclear factor NF-kappa-B p105 subunit isoform X2 [K02580]
* PIK3R2 (102933845): phosphoinositide-3-kinase regulatory subunit alpha/beta/delta [K02649]
* 102941819: phosphoinositide-3-kinase regulatory subunit alpha/beta/delta [K02649]
* PIK3R1 (102945631): phosphoinositide-3-kinase regulatory subunit alpha/beta/delta [K02649]
* RIPK1 (102944603): receptor-interacting serine/threonine-protein kinase 1 [K02861; EC 2.7.11.1]
* TNF (102936332): tumor necrosis factor [K03156]
* CD40 (102941434): tumor necrosis factor receptor superfamily member 5 isoform X1 [K03160]
* TRAF3 (102941336): TNF receptor-associated factor 3 isoform X2 [K03174]
* TRAF6 (102938959): TNF receptor-associated factor 6 isoform X2 [K03175; EC 2.3.2.27]
* MAP2K1 (102945547): dual specificity mitogen-activated protein kinase kinase 1 isoform X1 [K04368; EC 2.7.12.2]
* MAP2K2 (102931357): dual specificity mitogen-activated protein kinase kinase 2 [K04369; EC 2.7.12.2]
* MAPK3 (102932555): mitogen-activated protein kinase 3 isoform X1 [K04371; EC 2.7.11.24]
* MAPK1 (102942218): mitogen-activated protein kinase 1 isoform X1 [K04371; EC 2.7.11.24]
* FOS (102940899): proto-oncogene c-Fos [K04379]
* RAC1 (102945867): ras-related C3 botulinum toxin substrate 1 isoform X2 [K04392]
* 102931356: caspase-8 isoform X1 [K04398; EC 3.4.22.61]
* 102934251: caspase-8 isoform X1 [K04398; EC 3.4.22.61]
* TAB1 (102930031): TGF-beta-activated kinase 1 and MAP3K7-binding protein 1 [K04403]
* TAB2 (102941166): TGF-beta-activated kinase 1 and MAP3K7-binding protein 2 isoform X2 [K04404]
* MAP3K8 (102936511): mitogen-activated protein kinase kinase kinase 8 [K04415; EC 2.7.11.25]
* MAP3K7 (102936052): mitogen-activated protein kinase kinase kinase 7 isoform X1 [K04427; EC 2.7.11.25]
* MAP2K4 (102929430): dual specificity mitogen-activated protein kinase kinase 4 isoform X1 [K04430; EC 2.7.12.2]
* MAP2K7 (102932325): dual specificity mitogen-activated protein kinase kinase 7 isoform X9 [K04431; EC 2.7.12.2]
* MAP2K3 (102939584): dual specificity mitogen-activated protein kinase kinase 3 isoform X2 [K04432; EC 2.7.12.2]
* MAP2K6 (102942953): dual specificity mitogen-activated protein kinase kinase 6 [K04433; EC 2.7.12.2]
* MAPK10 (102932835): mitogen-activated protein kinase 10 isoform X4 [K04440; EC 2.7.11.24]
* MAPK9 (102934812): mitogen-activated protein kinase 9 isoform X4 [K04440; EC 2.7.11.24]
* MAPK8 (102935187): mitogen-activated protein kinase 8 isoform X1 [K04440; EC 2.7.11.24]
* MAPK14 (102934859): mitogen-activated protein kinase 14 isoform X3 [K04441; EC 2.7.11.24]
* MAPK11 (102938087): mitogen-activated protein kinase 11 isoform X6 [K04441; EC 2.7.11.24]
* MAPK12 (102940215): mitogen-activated protein kinase 12 isoform X1 [K04441; EC 2.7.11.24]
* MAPK13 (102941338): mitogen-activated protein kinase 13 isoform X1 [K04441; EC 2.7.11.24]
* JUN (102937264): transcription factor AP-1 [K04448]
* AKT3 (102929975): RAC-gamma serine/threonine-protein kinase isoform X1 [K04456; EC 2.7.11.1]
* AKT1 (102939884): RAC-alpha serine/threonine-protein kinase isoform X2 [K04456; EC 2.7.11.1]
* AKT2 (102947630): RAC-beta serine/threonine-protein kinase [K04456; EC 2.7.11.1]
* CHUK (102932800): inhibitor of nuclear factor kappa-B kinase subunit alpha [K04467; EC 2.7.11.10]
* 102933972: interleukin 1 beta [K04519]
* 102936298: interleukin 1 beta [K04519]
* IRF9 (102945285): interferon regulatory factor 9 [K04693]
* MYD88 (102935478): myeloid differentiation primary response protein MyD88 [K04729]
* IRAK4 (102940314): interleukin-1 receptor-associated kinase 4 isoform X1 [K04733; EC 2.7.11.1]
* NFKBIA (102937973): NF-kappa-B inhibitor alpha [K04734]
* RELA (102947354): transcription factor p65 isoform X1 [K04735]
* IFNAR1 (102945791): interferon receptor 1 [K05130]
* IFNAR2 (102945561): interferon receptor 2 [K05131]
* 102940161: toll-like receptor 1 [K05398]
* LY96 (102941116): lymphocyte antigen 96 [K05400]
* TLR3 (102939072): toll-like receptor 3 isoform X3 [K05401]
* TOLLIP (102930516): toll-interacting protein isoform X2 [K05402]
* TIRAP (102947697): toll-interleukin 1 receptor (TIR) domain-containing adaptor protein [K05403]
* TLR7 (102948199): toll-like receptor 7 [K05404]
* IL6 (102935916): interleukin 6 [K05405]
* IL12A (102945506): LOW QUALITY PROTEIN: interleukin-12 subunit alpha [K05406]
* TICAM2 (102940940): TRIF-related adaptor molecule [K05409]
* TBK1 (102938424): serine/threonine-protein kinase TBK1 isoform X1 [K05410; EC 2.7.11.10]
* IRF3 (114019695): interferon regulatory factor 3 isoform X1 [K05411]
* CD80 (102931306): T-lymphocyte activation antigen CD80 isoform X1 [K05412]
* 102937742: interferon alpha [K05414]
* 102940750: interferon alpha [K05414]
* 119566681: interferon alpha [K05414]
* 119566683: interferon alpha [K05414]
* 119566686: interferon alpha [K05414]
* 119566689: interferon alpha [K05414]
* 119566690: interferon alpha [K05414]
* 119566691: interferon alpha [K05414]
* 119566692: interferon alpha [K05414]
* 119566694: interferon alpha [K05414]
* 119566697: interferon alpha [K05414]
* 119566698: interferon alpha [K05414]
* 119566699: interferon alpha [K05414]
* 119566702: interferon alpha [K05414]
* 119566704: interferon alpha [K05414]
* 119566705: interferon alpha [K05414]
* 119566706: interferon alpha [K05414]
* 119566708: interferon alpha [K05414]
* 119566709: interferon alpha [K05414]
* 119566710: interferon alpha [K05414]
* 122466284: interferon alpha [K05414]
* IL12B (102939116): interleukin-12 subunit beta [K05425]
* 114020927: interleukin 12B [K05425]
* TICAM1 (102937845): toll-like receptor adapter molecule 1 [K05842]
* SPP1 (102934797): secreted phosphoprotein 1 [K06250]
* IKBKB (102932073): inhibitor of nuclear factor kappa-B kinase subunit beta isoform X1 [K07209; EC 2.7.11.10]
* IKBKG (102938812): NF-kappa-B essential modulator isoform X3 [K07210]
* IKBKE (102930512): inhibitor of nuclear factor kappa-B kinase subunit epsilon isoform X1 [K07211; EC 2.7.11.10]
* IRF5 (102942921): interferon regulatory factor 5 [K09446]
* IRF7 (102929901): interferon regulatory factor 7 isoform X1 [K09447]
* 102933740: interleukin 8 [K10030]
* 114020184: interleukin 8 [K10030]
* 119563574: interleukin 8 [K10030]
* 102934124: toll-like receptor 2 [K10159]
* 102943966: toll-like receptor 2 type-2 isoform X1 [K10159]
* 102944187: toll-like receptor 2 type-2 [K10159]
* TLR4 (102941701): toll-like receptor 4 isoform X1 [K10160]
* 102935193: toll-like receptor 5 [K10168]
* TLR5 (102946664): toll-like receptor 5 [K10168]
* 102929320: toll-like receptor 8 isoform X1 [K10170]
* 102929541: LOW QUALITY PROTEIN: toll-like receptor 8 [K10170]
* TLR8 (102936357): toll-like receptor 8 isoform X1 [K10170]
* JAK1 (102944623): tyrosine-protein kinase JAK1 isoform X2 [K11217; EC 2.7.10.2]
* TYK2 (102945913): non-receptor tyrosine-protein kinase TYK2 [K11219; EC 2.7.10.2]
* STAT1 (102934663): signal transducer and activator of transcription 1 [K11220]
* STAT2 (102932386): signal transducer and activator of transcription 2 [K11221]
* 102936683: C-C motif chemokine 5 [K12499]
* 119566067: C-X-C motif chemokine 10 [K12671]
* 119566068: C-X-C motif chemokine 10 [K12671]
* 119566069: C-X-C motif chemokine 10 [K12671]
* 114020851: C-X-C motif chemokine 11 [K12672]
